# Lysine degradation - Trachypithecus francoisi (Francois's langur)
KEGG pathway tfn00310
Organism: Trachypithecus francoisi (Francois's langur) (Eukaryotes > Animals > Mammals > Primates)
Genes are placed on KEGG's reference pathway by orthology. The organism may not use every step.
Class: Metabolism > Amino acid metabolism

[Lysine degradation, lysine => saccharopine => acetoacetyl-CoA (module M00032, complete in this genome)]
1) L-Lysine => N6-(L-1,3-Dicarboxypropyl)-L-lysine. N6-(L-1,3-Dicarboxypropyl)-L-lysine + NADP+ + H2O <=> L-Lysine + 2-Oxoglutarate + NADPH + H+ (R00716, EC 1.5.1.8). Catalysed by alpha-aminoadipic semialdehyde synthase: AASS (117072333).
2) N6-(L-1,3-Dicarboxypropyl)-L-lysine <=> L-2-Aminoadipate 6-semialdehyde. N6-(L-1,3-Dicarboxypropyl)-L-lysine + NAD+ + H2O <=> L-Glutamate + L-2-Aminoadipate 6-semialdehyde + NADH + H+ (R02313, EC 1.5.1.9). Catalysed by alpha-aminoadipic semialdehyde synthase: AASS.
3) L-2-Aminoadipate 6-semialdehyde => L-2-Aminoadipate. L-2-Aminoadipate 6-semialdehyde + NAD+ + H2O <=> L-2-Aminoadipate + NADH + H+ (R03102, EC 1.2.1.31). Catalysed by aldehyde dehydrogenase family 7 member A1: ALDH7A1 (117065947), 117083919. Alternatively: L-2-Aminoadipate 6-semialdehyde + NADP+ + H2O <=> L-2-Aminoadipate + NADPH + H+ (R03103, EC 1.2.1.31). Catalysed by aldehyde dehydrogenase family 7 member A1: ALDH7A1, 117083919.
4) L-2-Aminoadipate <=> 2-Oxoadipate. L-2-Aminoadipate + 2-Oxoglutarate <=> 2-Oxoadipate + L-Glutamate (R01939, EC 2.6.1.39). Catalysed by kynurenine/2-aminoadipate aminotransferase: AADAT (117086121).
5) 2-Oxoadipate + Enzyme N6-(lipoyl)lysine => [Dihydrolipoyllysine-residue succinyltransferase] S-glutaryldihydrolipoyllysine. 2-Oxoadipate + Enzyme N6-(lipoyl)lysine <=> [Dihydrolipoyllysine-residue succinyltransferase] S-glutaryldihydrolipoyllysine + CO2 (R01940, EC 1.2.4.-). Catalysed by 2-oxoadipate dehydrogenase E1 component: DHTKD1 (117082489). Alternatively: 2-Oxoadipate + Thiamin diphosphate <=> 4-Carboxy-1-hydroxybutyryl-ThPP + CO2 (R13166, EC 1.2.4.-). Catalysed by 2-oxoadipate dehydrogenase E1 component: DHTKD1. Then: 4-Carboxy-1-hydroxybutyryl-ThPP + Enzyme N6-(lipoyl)lysine <=> [Dihydrolipoyllysine-residue succinyltransferase] S-glutaryldihydrolipoyllysine + Thiamin diphosphate (R13167, EC 1.2.4.-). Catalysed by 2-oxoadipate dehydrogenase E1 component: DHTKD1.
6) [Dihydrolipoyllysine-residue succinyltransferase] S-glutaryldihydrolipoyllysine => Glutaryl-CoA. Glutaryl-CoA + Enzyme N6-(dihydrolipoyl)lysine <=> CoA + [Dihydrolipoyllysine-residue succinyltransferase] S-glutaryldihydrolipoyllysine (R02571, EC 2.3.1.61). Catalysed by 2-oxoglutarate dehydrogenase E2 component (dihydrolipoamide succinyltransferase): DLST (117069327).
  Alternative to steps 5-6: 2-Oxoadipate => Glutaryl-CoA. 2-Oxoadipate + CoA + NAD+ <=> Glutaryl-CoA + CO2 + NADH + H+ (R01933, EC 1.2.1.-). Catalysed by dihydrolipoyl dehydrogenase: DLD (117073372); 2-oxoglutarate dehydrogenase E2 component (dihydrolipoamide succinyltransferase): DLST; 2-oxoadipate dehydrogenase E1 component: DHTKD1.
7) New starting compound: Enzyme N6-(dihydrolipoyl)lysine => Enzyme N6-(lipoyl)lysine. Enzyme N6-(dihydrolipoyl)lysine + NAD+ <=> Enzyme N6-(lipoyl)lysine + NADH + H+ (R07618, EC 1.8.1.4). Catalysed by dihydrolipoyl dehydrogenase: DLD.
8) From the product of step 6: Glutaryl-CoA => Crotonoyl-CoA. Glutaryl-CoA + Electron-transferring flavoprotein <=> Crotonoyl-CoA + Reduced electron-transferring flavoprotein + CO2 (R02488, EC 1.3.8.6). Catalysed by glutaryl-CoA dehydrogenase: GCDH (117074471).
9) Crotonoyl-CoA => (S)-3-Hydroxybutanoyl-CoA. (S)-3-Hydroxybutanoyl-CoA <=> Crotonoyl-CoA + H2O (R03026, EC 4.2.1.17). Catalysed by enoyl-CoA hydratase: ECHS1 (117082025); enoyl-CoA hydratase / 3-hydroxyacyl-CoA dehydrogenase / 3,2-trans-enoyl-CoA isomerase: EHHADH (117083838); enoyl-CoA hydratase / long-chain 3-hydroxyacyl-CoA dehydrogenase: HADHA (117062602).
10) (S)-3-Hydroxybutanoyl-CoA <=> Acetoacetyl-CoA. (S)-3-Hydroxybutanoyl-CoA + NAD+ <=> Acetoacetyl-CoA + NADH + H+ (R01975, EC 1.1.1.35). Catalysed by 3-hydroxyacyl-CoA dehydrogenase: HADH (117085761); enoyl-CoA hydratase / 3-hydroxyacyl-CoA dehydrogenase / 3,2-trans-enoyl-CoA isomerase: EHHADH.

[Further reactions]
  Acetoacetyl-CoA => Acetyl-CoA. 2 Acetyl-CoA <=> CoA + Acetoacetyl-CoA (R00238, EC 2.3.1.9). Catalysed by acetyl-CoA C-acetyltransferase: ACAT2 (117096926), ACAT1 (117081545), 117064789.
  L-Pipecolate => (S)-2,3,4,5-Tetrahydropyridine-2-carboxylate. L-Pipecolate + Oxygen <=> (S)-2,3,4,5-Tetrahydropyridine-2-carboxylate + Hydrogen peroxide (R02204, EC 1.5.3.7). Catalysed by sarcosine oxidase / L-pipecolate oxidase: PIPOX (117066456).
  Protein lysine => Procollagen 5-hydroxy-L-lysine. Protein lysine + 2-Oxoglutarate + Oxygen <=> Procollagen 5-hydroxy-L-lysine + Succinate + CO2 (R03376, EC 1.14.11.4). Catalysed by procollagen-lysine,2-oxoglutarate 5-dioxygenase 1: PLOD1 (117093305); procollagen-lysine,2-oxoglutarate 5-dioxygenase 2: PLOD2 (117084070); lysyl hydroxylase/galactosyltransferase/glucosyltransferase: PLOD3 (117072346).
  Procollagen 5-hydroxy-L-lysine => 5-(D-Galactosyloxy)-L-lysine-procollagen. UDP-alpha-D-galactose + Procollagen 5-hydroxy-L-lysine <=> UDP + 5-(D-Galactosyloxy)-L-lysine-procollagen (R03380, EC 2.4.1.50). Catalysed by collagen beta-1,O-galactosyltransferase: COLGALT2 (117074653), COLGALT1 (117076466); lysyl hydroxylase/galactosyltransferase/glucosyltransferase: PLOD3.
  L-Hydroxylysine => 5-Phosphooxy-L-lysine. GTP + L-Hydroxylysine <=> GDP + 5-Phosphooxy-L-lysine (R03378, EC 2.7.1.81). Catalysed by hydroxylysine kinase: HYKK (117070316).
  5-Phosphooxy-L-lysine => L-2-Aminoadipate 6-semialdehyde. 5-Phosphooxy-L-lysine + H2O <=> L-2-Aminoadipate 6-semialdehyde + Ammonia + Orthophosphate (R10270, EC 4.2.3.134). Catalysed by 5-phosphonooxy-L-lysine phospho-lyase: PHYKPL (117065405).
  Protein lysine => Protein N6-methyl-L-lysine. Protein lysine + S-Adenosyl-L-methionine <=> Protein N6-methyl-L-lysine + S-Adenosyl-L-homocysteine (R03875, EC 2.1.1.354, 2.1.1.355, 2.1.1.356, 2.1.1.357, 2.1.1.359, 2.1.1.360, 2.1.1.361, 2.1.1.364, 2.1.1.367, 2.1.1.370, 2.1.1.371, 2.1.1.60). Catalysed by [histone H3]-lysine9 N-methyltransferase (ecotropic virus integration site 1 protein): MECOM (117083696); [histone H3]-lysine4 N-trimethyltransferase ASH1L: ASH1L (117074556); [histone H3]-lysine4 N-trimethyltransferase MLL1: KMT2A (117081434); [histone H3]-lysine4 N-trimethyltransferase MLL2: KMT2D (117090180); [histone H3]-lysine4 N-trimethyltransferase MLL3: KMT2C (117072766); [histone H3]-lysine4 N-trimethyltransferase MLL5: KMT2E (117073230); [histone H3]-lysine9 N-trimethyltransferase SUV39H: SUV39H1 (117078273), 117062164, SUV39H2 (117082672); [histone H3]-lysine9 N-trimethyltransferase EHMT: EHMT1 (117099071), EHMT2 (117086972); [histone H3]-lysine4 N-trimethyltransferase SETD1: SETD1A (117087676), SETD1B (117089265); [histone H3]-lysine36 N-trimethyltransferase: SETD2 (117080326); [histone H3]-lysine36 N-dimethyltransferase NSD2: NSD2 (117085044); [histone H3]-lysine4 N-dimethyltransferase / [histone H3]-lysine27 N-dimethyltransferase: NSD3 (117094840); [histone H3]-lysine4/36 N-trimethyltransferase SMYD: SMYD1 (117062169), SMYD3 (117076071), SMYD2 (117076537); [histone H3]-lysine79 N-trimethyltransferase: DOT1L (117073985); [histone H4]-lysine20 N-methyltransferase SETD8: KMT5A (117089217), 117080344; [histone H3]-lysine27 N-trimethyltransferase EZH2: EZH2 (117072340); [histone H3]-lysine4 N-methyltransferase: SETD7 (117085930); [histone H3]-lysine9 N-trimethyltransferase PRDM2: PRDM2 (117093284); [histone H3]-lysine36 N-dimethyltransferase SETMAR: 117083169; [histone H3]-lysine4 N-trimethyltransferase MLL4: KMT2B (117092369); [histone H3]-lysine36 N-dimethyltransferase NSD1: NSD1 (117065338); [histone H3]-lysine27 N-trimethyltransferase EZH1: EZH1 (117066944); [histone H3]-lysine9 N-trimethyltransferase SETDB2: SETDB2 (117063240); calmodulin-lysine N-methyltransferase: 117062373, 117062375; [histone H4]-lysine20 N-methyltransferase PRDM6: PRDM6 (117065954); [histone H3]-lysine4 N-trimethyltransferase PRDM7/9: PRDM7 (117088629), PRDM9 (117064448); [histone H3]-lysine9 N-methyltransferase: 117074583.
  Protein N6-methyl-L-lysine => Protein N6,N6-dimethyl-L-lysine. S-Adenosyl-L-methionine + Protein N6-methyl-L-lysine <=> S-Adenosyl-L-homocysteine + Protein N6,N6-dimethyl-L-lysine (R04866, EC 2.1.1.354, 2.1.1.355, 2.1.1.356, 2.1.1.357, 2.1.1.359, 2.1.1.360, 2.1.1.362, 2.1.1.370, 2.1.1.371, 2.1.1.60). Catalysed by [histone H3]-lysine4 N-trimethyltransferase ASH1L: ASH1L; [histone H3]-lysine4 N-trimethyltransferase MLL1: KMT2A; [histone H3]-lysine4 N-trimethyltransferase MLL2: KMT2D; [histone H3]-lysine4 N-trimethyltransferase MLL3: KMT2C; [histone H3]-lysine4 N-trimethyltransferase MLL5: KMT2E; [histone H3]-lysine9 N-trimethyltransferase SUV39H: SUV39H1, 117062164, SUV39H2; [histone H3]-lysine9 N-trimethyltransferase EHMT: EHMT1, EHMT2; [histone H3]-lysine4 N-trimethyltransferase SETD1: SETD1A, SETD1B; [histone H3]-lysine36 N-trimethyltransferase: SETD2; [histone H3]-lysine36 N-dimethyltransferase NSD2: NSD2; [histone H3]-lysine4 N-dimethyltransferase / [histone H3]-lysine27 N-dimethyltransferase: NSD3; [histone H3]-lysine4/36 N-trimethyltransferase SMYD: SMYD1, SMYD3, SMYD2; [histone H3]-lysine79 N-trimethyltransferase: DOT1L; [histone H4]-N-methyl-L-lysine20 N-methyltransferase: KMT5B (117081487), KMT5C (117091737); [histone H3]-lysine27 N-trimethyltransferase EZH2: EZH2; [histone H3]-lysine9 N-trimethyltransferase PRDM2: PRDM2; [histone H3]-lysine36 N-dimethyltransferase SETMAR: 117083169; [histone H3]-lysine4 N-trimethyltransferase MLL4: KMT2B; [histone H3]-lysine36 N-dimethyltransferase NSD1: NSD1; [histone H3]-lysine27 N-trimethyltransferase EZH1: EZH1; [histone H3]-lysine9 N-trimethyltransferase SETDB2: SETDB2; calmodulin-lysine N-methyltransferase: 117062373, 117062375; [histone H3]-lysine4 N-trimethyltransferase PRDM7/9: PRDM7, PRDM9.
  Protein N6,N6-dimethyl-L-lysine => Protein N6,N6,N6-trimethyl-L-lysine. S-Adenosyl-L-methionine + Protein N6,N6-dimethyl-L-lysine <=> S-Adenosyl-L-homocysteine + Protein N6,N6,N6-trimethyl-L-lysine (R04867, EC 2.1.1.354, 2.1.1.355, 2.1.1.356, 2.1.1.359, 2.1.1.360, 2.1.1.366, 2.1.1.60). Catalysed by [histone H3]-lysine4 N-trimethyltransferase ASH1L: ASH1L; [histone H3]-lysine4 N-trimethyltransferase MLL1: KMT2A; [histone H3]-lysine4 N-trimethyltransferase MLL2: KMT2D; [histone H3]-lysine4 N-trimethyltransferase MLL3: KMT2C; [histone H3]-lysine4 N-trimethyltransferase MLL5: KMT2E; [histone H3]-lysine9 N-trimethyltransferase SUV39H: SUV39H1, 117062164, SUV39H2; [histone H3]-lysine9 N-trimethyltransferase EHMT: EHMT1, EHMT2; [histone H3]-N6,N6-dimethyl-lysine9 N-methyltransferase: SETDB1 (117075079); [histone H3]-lysine4 N-trimethyltransferase SETD1: SETD1A, SETD1B; [histone H3]-lysine36 N-trimethyltransferase: SETD2; [histone H3]-lysine36 N-dimethyltransferase NSD2: NSD2; [histone H3]-lysine4 N-dimethyltransferase / [histone H3]-lysine27 N-dimethyltransferase: NSD3; [histone H3]-lysine4/36 N-trimethyltransferase SMYD: SMYD1, SMYD3, SMYD2; [histone H3]-lysine79 N-trimethyltransferase: DOT1L; [histone H3]-lysine27 N-trimethyltransferase EZH2: EZH2; [histone H3]-lysine9 N-trimethyltransferase PRDM2: PRDM2; [histone H3]-lysine4 N-trimethyltransferase MLL4: KMT2B; [histone H3]-lysine36 N-dimethyltransferase NSD1: NSD1; [histone H3]-lysine27 N-trimethyltransferase EZH1: EZH1; [histone H3]-lysine9 N-trimethyltransferase SETDB2: SETDB2; calmodulin-lysine N-methyltransferase: 117062373, 117062375; [histone H3]-lysine4 N-trimethyltransferase PRDM7/9: PRDM7, PRDM9.
  N6,N6,N6-Trimethyl-L-lysine => (3S)-3-Hydroxy-N6,N6,N6-trimethyl-L-lysine. N6,N6,N6-Trimethyl-L-lysine + 2-Oxoglutarate + Oxygen <=> (3S)-3-Hydroxy-N6,N6,N6-trimethyl-L-lysine + Succinate + CO2 (R03451, EC 1.14.11.8). Catalysed by trimethyllysine dioxygenase: TMLHE (117077204).
  4-Trimethylammoniobutanal => 4-Trimethylammoniobutanoate. 4-Trimethylammoniobutanal + NAD+ + H2O <=> 4-Trimethylammoniobutanoate + NADH + H+ (R03283, EC 1.2.1.3, 1.2.1.47). Catalysed by aldehyde dehydrogenase (NAD+): ALDH3A2 (117070760), ALDH2 (117089390), ALDH1B1 (117098960), ALDH16A1 (117091571); aldehyde dehydrogenase family 9 member A1: ALDH9A1 (117074300); aldehyde dehydrogenase family 7 member A1: ALDH7A1, 117083919.
  4-Trimethylammoniobutanoate => Carnitine. 4-Trimethylammoniobutanoate + 2-Oxoglutarate + Oxygen <=> Carnitine + Succinate + CO2 (R02397, EC 1.14.11.1). Catalysed by gamma-butyrobetaine dioxygenase: BBOX1 (117080424).

[Compounds on the reference map, across all species]
Acetyl-CoA; 2-Oxoglutarate; Glycine; Succinate; L-Lysine; Thiamin diphosphate; Butanoyl-CoA; Acetoacetate; 2-Oxoadipate; Acetoacetyl-CoA; L-Pipecolate; 5-Aminopentanoate; N6-(L-1,3-Dicarboxypropyl)-L-lysine; (S)-2,3,4,5-Tetrahydropyridine-2-carboxylate; Carnitine; Glutarate; Glutaryl-CoA; D-Lysine; Crotonoyl-CoA; L-2-Aminoadipate; 5-Aminopentanamide; (R)-2-Hydroxyglutarate; (3S)-3,6-Diaminohexanoate; (S)-3-Hydroxybutanoyl-CoA; 4-Trimethylammoniobutanal; 4-Trimethylammoniobutanoate; (3S,5S)-3,5-Diaminohexanoate; Procollagen 5-hydroxy-L-lysine; (3S)-3-Hydroxy-N6,N6,N6-trimethyl-L-lysine; Cadaverine; Protein lysine; N6-Acetyl-L-lysine; 5-Acetamidopentanoate; (S)-2-Hydroxyglutarate; 6-Amino-2-oxohexanoate; 5-Oxopentanoate; 5-Phosphooxy-L-lysine; (S)-5-Amino-3-oxohexanoic acid; N6,N6,N6-Trimethyl-L-lysine; D-Lysopine; L-2-Aminoadipate 6-semialdehyde; Delta1-Piperideine-2-carboxylate; 5-(D-Galactosyloxy)-L-lysine-procollagen; (2R,5S)-2,5-Diaminohexanoate; L-3-Aminobutyryl-CoA; Protein N6-methyl-L-lysine; Protein N6,N6-dimethyl-L-lysine; Protein N6,N6,N6-trimethyl-L-lysine; 6-Acetamido-2-oxohexanoate; 2-Amino-5-oxohexanoate; [Dihydrolipoyllysine-residue succinyltransferase] S-glutaryldihydrolipoyllysine; 5-Aminopentanal; Enzyme N6-(lipoyl)lysine; Enzyme N6-(dihydrolipoyl)lysine; L-Hydroxylysine; 4-Carboxy-1-hydroxybutyryl-ThPP

[Modules complete in this genome]
  Lysine degradation, lysine => saccharopine => acetoacetyl-CoA (M00032)

[Related pathways]
  Citrate cycle (TCA cycle); Biotin metabolism
